A KEGG organism pathway
Organism: Sphingobacterium paramultivorum (Prokaryotes > Bacteria > Bacteroidota > Sphingobacterium)
Derived from the reference map by orthology, which does not show that the pathway is active here.
Only part of this genome's gene assignments is listed here.

Reactions:
  L-Asparagine => L-Asparaginyl-tRNA(Asn). ATP + L-Asparagine + tRNA(Asn) <=> AMP + Diphosphate + L-Asparaginyl-tRNA(Asn) (R03648, EC 6.1.1.22). Catalysed by asparaginyl-tRNA synthetase: asnS (HS960_16810).

Other genes on the map:
  HS960_20845: tRNA-Arg [K14219]
  HS960_21035: tRNA-Ile [K14227]
  HS960_16245: tRNA-Tyr [K14236]

The pathway described above: Aminoacyl-tRNA biosynthesis - Sphingobacterium paramultivorum
KEGG pathway spay00970
Class: Genetic Information Processing > Translation
